# Polr3a
Organism: Rattus norvegicus (translated from human by orthology)
Identifier: E9PTB6

Regulation collected from pathway and interaction resources:
- Signalling regulators without a cited paper, each activates Polr3a: Nfia, Nfic, Nfix, Ssb, Ssbl1 [Wang]
- Foxp3 regulates transcription of Polr3a [HTRIdb; PMID 20554955]
- Binding partners, no direction known: A6I4J0 [HINT, InnateDB; PMID 33558764, 33558766, 33674783, 34675218, 35271311, 37165065, 19631370]; A6I8T2 [HINT, HPRD, Wang; PMID 26496610, 33961781, 35271311, 12391170]; A6JS83 [HINT, Wang; PMID 33335104, 33558764, 33558766, 33674783, 34675218, 35271311, 37165065]; A6K758 [HINT, Wang; PMID 33558764, 33558766, 33674783, 34675218, 35271311, 37165065]; Pfdn2 [HINT, IntAct; PMID 33961781, 25036637]; Polr2e [HINT, Wang; PMID 33335104, 33558764, 33558766, 33674783, 33961781, 34675218, 35271311, 37165065]; Polr2f [HINT, Wang; PMID 26496610, 33335104, 33558764, 33558766, 33674783, 33961781, 34675218, 35271311, 37165065]; Polr2l-ps1 [HINT, Wang; PMID 33961781, 35271311]; Polr2sl1 [HINT, Wang; PMID 33961781, 35271311]; Polr3b [HINT, Wang; PMID 33335104, 33558764, 33558766, 33674783, 34675218, 35271311, 37165065]; Polr3d [HINT, Wang; PMID 33558764, 33961781, 35271311]; Polr3h [HINT, Wang; PMID 33335104, 33558764, 33558766, 33674783, 33961781, 34675218, 35271311, 37165065]; Rpap3 [HINT, Lit-BM-17; PMID 33961781, 17643375, 25036637]